Pentose and glucuronate interconversions - Agromyces larvae
KEGG pathway alav00040
Organism: Agromyces larvae (Prokaryotes > Bacteria > Actinomycetota > Agromyces)
Projected from a reference pathway through KEGG orthologs, so not all of it need apply to this organism.
Class: Metabolism > Carbohydrate metabolism

[Glucuronate degradation, glucuronate => pyruvate + glyceraldehyde-3P (module M00061, complete in this genome)]
1. D-Glucuronate <=> D-Fructuronate (R01482, EC 5.3.1.12). Catalysed by glucuronate isomerase: uxaC (MTO99_08345), uxaC (MTO99_14975).
2. D-Fructuronate <=> D-Mannonate. D-Mannonate + NAD+ <=> D-Fructuronate + NADH + H+ (R02454, EC 1.1.1.57). Catalysed by fructuronate reductase: MTO99_08320, MTO99_14940.
3. D-Mannonate <=> 2-Dehydro-3-deoxy-D-gluconate. D-Mannonate <=> 2-Dehydro-3-deoxy-D-gluconate + H2O (R05606, EC 4.2.1.8). Catalysed by mannonate dehydratase: MTO99_08310.
4. 2-Dehydro-3-deoxy-D-gluconate <=> 2-Dehydro-3-deoxy-6-phospho-D-gluconate. ATP + 2-Dehydro-3-deoxy-D-gluconate <=> ADP + 2-Dehydro-3-deoxy-6-phospho-D-gluconate (R01541, EC 2.7.1.45). Catalysed by 2-dehydro-3-deoxygluconokinase: MTO99_04645, MTO99_08305.
5. 2-Dehydro-3-deoxy-6-phospho-D-gluconate <=> Pyruvate + D-Glyceraldehyde 3-phosphate. 2-Dehydro-3-deoxy-6-phospho-D-gluconate <=> D-Glyceraldehyde 3-phosphate + Pyruvate (R05605, EC 4.1.2.14). Catalysed by 2-dehydro-3-deoxyphosphogluconate aldolase / (4S)-4-hydroxy-2-oxoglutarate aldolase: MTO99_04640, MTO99_08300.

[Further reactions]
UDP-glucose <=> UDP-glucuronate. UDP-glucose + H2O + 2 NAD+ <=> UDP-glucuronate + 2 NADH + 2 H+ (R00286, EC 1.1.1.22). Catalysed by UDPglucose 6-dehydrogenase: MTO99_00665, MTO99_00680.
Xylitol <=> D-Xylulose. Xylitol + NAD+ <=> D-Xylulose + NADH + H+ (R01896, EC 1.1.1.14). Catalysed by L-iditol 2-dehydrogenase: MTO99_08405.
D-Xylulose <=> D-Xylulose 5-phosphate. ATP + D-Xylulose <=> ADP + D-Xylulose 5-phosphate (R01639, EC 2.7.1.17). Catalysed by xylulokinase: xylB (MTO99_00035).
D-Glucose 1-phosphate => UDP-glucose. UTP + D-Glucose 1-phosphate <=> Diphosphate + UDP-glucose (R00289, EC 2.7.7.9). Catalysed by UTP--glucose-1-phosphate uridylyltransferase: galU (MTO99_08900).
D-Galacturonate <=> D-Tagaturonate (R01983, EC 5.3.1.12). Catalysed by glucuronate isomerase: uxaC.
L-Xylulose <=> L-Xylulose 1-phosphate. ATP + L-Xylulose <=> ADP + L-Xylulose 1-phosphate (R01902, EC 2.7.1.5). Catalysed by rhamnulokinase: MTO99_16060.
L-Xylulose <=> L-Lyxose (R01906, EC 5.3.1.-). Catalysed by L-rhamnose isomerase / sugar isomerase: rhaI (MTO99_16070).
D-Xylose <=> D-Xylulose (R01432, EC 5.3.1.5). Catalysed by xylose isomerase: xylA (MTO99_00040).
Xylitol => D-Xylose. Xylitol + Oxygen <=> D-Xylose + Hydrogen peroxide (R07152, EC 1.1.3.41). Catalysed by alditol oxidase: MTO99_00170.
D-Ribulose 5-phosphate <=> D-Xylulose 5-phosphate (R01529, EC 5.1.3.1). Catalysed by ribulose-phosphate 3-epimerase: rpe (MTO99_05360).
L-Arabinose <=> L-Ribulose (R01761, EC 5.3.1.4). Catalysed by L-arabinose isomerase: araA (MTO99_17945).
L-Ribulose 5-phosphate <=> D-Xylulose 5-phosphate (R05850, EC 5.1.3.4). Catalysed by L-ribulose-5-phosphate 4-epimerase: MTO99_17920.

[Modules complete in this genome]
Glucuronate degradation, glucuronate => pyruvate + glyceraldehyde-3P (M00061)
